A KEGG organism pathway
Organism: Sinorhizobium terangae (Prokaryotes > Bacteria > Alphaproteobacteria > Sinorhizobium)
The steps and any description are KEGG's general ones. This genome's genes are matched to them by orthology.

## Reaction sequence 1
1) D-Glucose 1-phosphate => dTDP-glucose. dTTP + D-Glucose 1-phosphate <=> Diphosphate + dTDP-glucose (R02328, EC 2.7.7.24). Catalysed by glucose-1-phosphate thymidylyltransferase: rfbA (QA637_23505), rfbA (QA637_24970).
2) dTDP-glucose => dTDP-4-oxo-6-deoxy-D-glucose. dTDP-glucose <=> dTDP-4-oxo-6-deoxy-D-glucose + H2O (R06513, EC 4.2.1.46). Catalysed by dTDP-glucose 4,6-dehydratase: rfbB (QA637_23515), rfbB (QA637_24980).
3) dTDP-4-oxo-6-deoxy-D-glucose <=> dTDP-4-dehydro-beta-L-rhamnose (R06514, EC 5.1.3.13). Catalysed by dTDP-4-dehydrorhamnose 3,5-epimerase: rfbC (QA637_12395), rfbC (QA637_23510), rfbC (QA637_24975).
4) dTDP-4-dehydro-beta-L-rhamnose => dTDP-L-rhamnose. dTDP-L-rhamnose + NADP+ <=> dTDP-4-dehydro-beta-L-rhamnose + NADPH + H+ (R02777, EC 1.1.1.133). Catalysed by dTDP-4-dehydrorhamnose reductase: rfbD (QA637_24985).

## Further reactions
dTDP-6-deoxy-beta-L-talose <=> dTDP-L-rhamnose (R10279, EC 5.1.3.25). Catalysed by dTDP-L-rhamnose 4-epimerase: QA637_20695, QA637_27810.

Name of this pathway: Polyketide sugar unit biosynthesis - Sinorhizobium terangae
KEGG pathway steg00523
Class: Metabolism > Metabolism of terpenoids and polyketides

## Modules complete in this genome
dTDP-L-Rha biosynthesis, Glc-1P => dTDP-L-Rha (M00793)
